GPA1
Organism: Callithrix jacchus

Receptors in cell-cell communication lists:
FSHR: listed by ConnectomeDB2025; inferred from the human pair; PMID 12374801, 15662415
LHCGR (Lutropin-choriogonadotropic hormone receptor): listed by ConnectomeDB2025; inferred from the human pair; PMID 10342833, 12727981
TSHR: listed by ConnectomeDB2025; inferred from the human pair; PMID 7919997